AMP biosynthesis via salvage pathway in Chitinophaga jiangningensis

Class: Purine metabolism. Proteins placed by automatic annotation (unreviewed entries).

Sub-pathway: AMP from ADP
Step 1 of 1: adenylate kinase (EC 2.7.4.3). Genes: adk (SAMN05444266_107493, A0A1M7I416)
  AMP + ATP = 2 ADP [RHEA:12973]
